Ergothioneine biosynthesis in Streptomyces murinus

Class: Amino-acid biosynthesis. Proteins placed by automatic annotation (unreviewed entries).

Member: glutamate--cysteine ligase (EC 6.3.2.2). Genes: egtA (HDA42_006846, A0A7W3NVT3)
  L-cysteine + L-glutamate + ATP = gamma-L-glutamyl-L-cysteine + ADP + phosphate + H(+) [RHEA:13285]
Member: L-histidine N(alpha)-methyltransferase (EC 2.1.1.44). Genes: egtD (HDA42_006843, A0A7W3NVU0)
  L-histidine + 3 S-adenosyl-L-methionine = hercynine + 3 S-adenosyl-L-homocysteine + 3 H(+) [RHEA:38471]
Member: gamma-glutamyl hercynylcysteine S-oxide synthase (EC 1.14.99.50). Genes: egtB (HDA42_006845, A0A7W3NW01)
  gamma-L-glutamyl-L-cysteine + hercynine + O2 = gamma-L-glutamyl-hercynylcysteine S-oxide + H2O [RHEA:42672]
Member: gamma-glutamyl hercynylcysteine S-oxide hydrolase (EC 3.5.1.118). Genes: egtC (HDA42_006844, A0A7W3NWF5)
  gamma-L-glutamyl-hercynylcysteine S-oxide + H2O = S-(hercyn-2-yl)-L-cysteine S-oxide + L-glutamate [RHEA:42684]
